MapMan bin: DNA damage response > nonhomologous end-joining (NHEJ) repair > Ku70-Ku80 helicase complex > component KU80
Species: Cenchrus purpureus
Database: MapMan bin assignment (PLAZA 5.0)
Identifier: 14.4.1.2
Parent bin: DNA damage response > nonhomologous end-joining (NHEJ) repair > Ku70-Ku80 helicase complex

Genes assigned to this bin (3):
- GWHGAORA020623
- GWHGAORA050141
- GWHGAORA050194
